UMP biosynthesis via de novo pathway in Paenibacillus zeisoli

Class: Pyrimidine metabolism. Proteins placed by automatic annotation (unreviewed entries).

Sub-pathway: (S)-dihydroorotate from bicarbonate
Step 1 of 3: carbamoyl-phosphate synthase (glutamine-hydrolyzing) (EC 6.3.5.5); glutaminase (EC 3.5.1.2). Genes: carA (EJP77_05080, A0A433XQI9)
  hydrogencarbonate + L-glutamine + 2 ATP + H2O = carbamoyl phosphate + L-glutamate + 2 ADP + phosphate + 2 H(+) [RHEA:18633]
  L-glutamine + H2O = L-glutamate + NH4(+) [RHEA:15889]
Step 1 of 3: carbamoyl-phosphate synthase (glutamine-hydrolyzing) (EC 6.3.5.5); carbamoyl-phosphate synthase (ammonia) (EC 6.3.4.16). Genes: carB (EJP77_05075, A0A3S1DDC6)
  hydrogencarbonate + L-glutamine + 2 ATP + H2O = carbamoyl phosphate + L-glutamate + 2 ADP + phosphate + 2 H(+) [RHEA:18633]
  hydrogencarbonate + NH4(+) + 2 ATP = carbamoyl phosphate + 2 ADP + phosphate + 2 H(+) [RHEA:18029]
Step 2 of 3: aspartate carbamoyltransferase (EC 2.1.3.2). Genes: pyrB (EJP77_05090, A0A433XQL1)
  carbamoyl phosphate + L-aspartate = N-carbamoyl-L-aspartate + phosphate + H(+) [RHEA:20013]
Step 3 of 3: dihydroorotase (EC 3.5.2.3). Genes: pyrC (EJP77_05085, A0A433XQN1)
  (S)-dihydroorotate + H2O = N-carbamoyl-L-aspartate + H(+) [RHEA:24296]

Sub-pathway: orotate from (S)-dihydroorotate (NAD(+) route)
Step 1 of 1: dihydroorotate dehydrogenase (NAD(+)) (EC 1.3.1.14); dihydroorotate oxidase (fumarate) (EC 1.3.98.1). Genes: pyrD (EJP77_02585, A0A433XPC6)
  (S)-dihydroorotate + NAD(+) = orotate + NADH + H(+) [RHEA:13513]
  (S)-dihydroorotate + fumarate = orotate + succinate [RHEA:30059]
  (S)-dihydroorotate + A = orotate + AH2 [RHEA:18073]

Sub-pathway: orotate from (S)-dihydroorotate (quinone route)
Step 1 of 1: dihydroorotate dehydrogenase (quinone) (EC 1.3.5.2); dihydroorotate dehydrogenase (NAD(+)) (EC 1.3.1.14). Genes: pyrD (EJP77_19010, A0A433X1C1)
  (S)-dihydroorotate + a quinone = orotate + a quinol [RHEA:30187]
  (S)-dihydroorotate + NAD(+) = orotate + NADH + H(+) [RHEA:13513]

Sub-pathway: UMP from orotate
Step 1 of 2: orotate phosphoribosyltransferase (EC 2.4.2.10). Genes: pyrE (EJP77_05065, A0A433XQG9)
  orotidine 5'-phosphate + diphosphate = orotate + 5-phospho-alpha-D-ribose 1-diphosphate [RHEA:10380]
Step 2 of 2: orotidine-5'-phosphate decarboxylase (EC 4.1.1.23). Genes: pyrF (EJP77_05070, A0A433XR91)
  orotidine 5'-phosphate + H(+) = UMP + CO2 [RHEA:11596]
